Valine Biosynthesis (SMP0403725, PW415148)

Organism: Escherichia coli O127:H6 str. E2348/69
Category: Metabolite Pathway / Metabolic
Propagated by homology from SMP0000832

Summary:
The pathway of valine biosynthesis starts with pyruvic acid interacting with a hydrogen ion through a acetolactate synthase / acetohydroxybutanoate synthase or a acetohydroxybutanoate synthase / acetolactate synthase resulting in the release of carbon dioxide and (S)-2-acetolactate. The latter compound then interacts with a hydrogen ion through an NADPH driven acetohydroxy acid isomeroreductase resulting in the release of a NADP and an (R) 2,3-dihydroxy-3-methylvalerate. The latter compound is then dehydrated by a dihydroxy acid dehydratase resulting in the release of water and isovaleric acid. Isovaleric acid interacts with an L-glutamic acid through a Valine Transaminase resulting in a oxoglutaric acid and an L-valine. L-valine is then transported into the periplasmic space through a L-valine efflux transporter.

Proteins:
Uncharacterized protein ygaH; Inner membrane protein ygaZ; Acetolactate synthase isozyme 3 small subunit; Acetolactate synthase isozyme 1 small subunit; Branched-chain-amino-acid aminotransferase; Ketol-acid reductoisomerase; Dihydroxy-acid dehydratase; Acetolactate synthase isozyme 3 large subunit; Acetolactate synthase isozyme 1 large subunit; Pyruvate dehydrogenase

Genes in the diagram:
ygaH, ygaZ, ilvH, ilvN, ilvE, ilvC, ilvD

Compounds and other labels in the diagram:
(R)-2,3-Dihydroxy-isovalerate; (S)-2-Acetolactate; Carbon dioxide; Hydrogen Ion; Isovaleric acid; L-Glutamic acid; L-Valine; NADP; NADPH; Oxoglutaric acid; Pyruvic acid; Water

References:
PMID 6308579, PMID 1630901, PMID 9278503, PMID 2989782, PMID 2989781, PMID 7686882, PMID 3897211, PMID 392469, PMID 3550695, PMID 3003115, PMID 1379743, PMID 7771772, PMID 3315862, PMID 9205837, PMID 16738553, PMID 15919996